# D-Amino acid metabolism - Paraperibacillus esterisolvens
KEGG pathway pest00470
Organism: Paraperibacillus esterisolvens (Prokaryotes > Bacteria > Bacilli > Paraperibacillus)
Derived from the reference map by orthology, which does not show that the pathway is active here.
Only part of this genome's gene assignments is listed here.
Class: Metabolism > Metabolism of other amino acids

Reactions
D-Ornithine <=> 5-Amino-2-oxopentanoic acid. D-Ornithine + 2-Oxo acid <=> 5-Amino-2-oxopentanoic acid + D-Amino acid (R02459, EC 2.6.1.21). Catalysed by D-alanine transaminase: dat (V1501_11255).
D-Arginine <=> 5-Guanidino-2-oxopentanoate. D-Arginine + 2-Oxo acid <=> 5-Guanidino-2-oxopentanoate + D-Amino acid (R02924, EC 2.6.1.21). Catalysed by D-alanine transaminase: dat.
L-Alanine <=> D-Alanine (R00401, EC 5.1.1.1). Catalysed by alanine racemase: alr (V1501_01345).
D-Alanine <=> Pyruvate. D-Alanine + 2-Oxoglutarate <=> Pyruvate + D-Glutamate (R01148, EC 2.6.1.21). Catalysed by D-alanine transaminase: dat.
D-Alanine <=> Pyruvate. D-Amino acid + Pyruvate <=> 2-Oxo acid + D-Alanine (R01344, EC 2.6.1.21). Catalysed by D-alanine transaminase: dat.
D-Glutamine => D-Glutamate. D-Glutamine + H2O <=> D-Glutamate + Ammonia (R01579, EC 3.5.1.2). Catalysed by glutaminase: glsA (V1501_02420); phosphoribosylformylglycinamidine synthase subunit PurQ / glutaminase: purQ (V1501_02040).
D-Glutamate => UDP-N-acetylmuramoyl-L-alanyl-D-glutamate. ATP + UDP-N-acetylmuramoyl-L-alanine + D-Glutamate <=> ADP + Orthophosphate + UDP-N-acetylmuramoyl-L-alanyl-D-glutamate (R02783, EC 6.3.2.9). Catalysed by UDP-N-acetylmuramoylalanine--D-glutamate ligase: murD (V1501_06885).
L-Glutamate <=> D-Glutamate (R00260, EC 5.1.1.3). Catalysed by glutamate racemase: racE (V1501_16045).
D-Phenylalanine <=> Phenylpyruvate. D-Phenylalanine + 2-Oxoglutarate <=> Phenylpyruvate + D-Glutamate (R01582, EC 2.6.1.21). Catalysed by D-alanine transaminase: dat.
LL-2,6-Diaminoheptanedioate <=> meso-2,6-Diaminoheptanedioate (R02735, EC 5.1.1.7). Catalysed by diaminopimelate epimerase: dapF (V1501_13050).
meso-2,6-Diaminoheptanedioate => L-Lysine. meso-2,6-Diaminoheptanedioate <=> L-Lysine + CO2 (R00451, EC 4.1.1.20). Catalysed by diaminopimelate decarboxylase: lysA (V1501_14060).
D-Lysine => 6-Amino-2-oxohexanoate. D-Lysine + 2-Oxo acid <=> 6-Amino-2-oxohexanoate + D-Amino acid (R02851, EC 2.6.1.21). Catalysed by D-alanine transaminase: dat.
